Protein biosynthesis > ribosome biogenesis > large ribosomal subunit (LSU) > LSU processome > pre-60S ribosomal subunit nuclear export > NOC export complexes > component NOC1/SWA2
Musa acuminata, MapMan bin assignment (PLAZA 5.0)

Identifier: 17.1.2.2.2.1.1
Parent bin: Protein biosynthesis > ribosome biogenesis > large ribosomal subunit (LSU) > LSU processome > pre-60S ribosomal subunit nuclear export > NOC export complexes

Genes assigned to this bin (1):
- Ma02_g24790
